Photosynthesis > photophosphorylation > photosystem I > LHC-I complex > component LHCa5
Hordeum vulgare, MapMan bin assignment (PLAZA 5.0)

Identifier: 1.1.4.1.5
Parent bin: Photosynthesis > photophosphorylation > photosystem I > LHC-I complex

Genes assigned to this bin (1):
- Horvu_MOREX_6H01G490200
